Vitamin B6 metabolism - Castellaniella sp. MT123
KEGG pathway cast00750
Organism: Castellaniella sp. MT123 (Prokaryotes > Bacteria > Betaproteobacteria > Castellaniella)
The steps and any description are KEGG's general ones. This genome's genes are matched to them by orthology.
Only part of this genome's gene assignments is listed here.
Class: Metabolism > Metabolism of cofactors and vitamins

[Reactions]
- 2-Oxo-3-hydroxy-4-phosphobutanoate <=> O-Phospho-4-hydroxy-L-threonine. O-Phospho-4-hydroxy-L-threonine + 2-Oxoglutarate <=> 2-Oxo-3-hydroxy-4-phosphobutanoate + L-Glutamate (R05085, EC 2.6.1.52). Catalysed by phosphoserine aminotransferase: serC (ABCV34_07115).
- Pyridoxine phosphate => Pyridoxal phosphate. Pyridoxine phosphate + Oxygen <=> Hydrogen peroxide + Pyridoxal phosphate (R00278, EC 1.4.3.5). Catalysed by pyridoxamine 5'-phosphate oxidase: pdxH (ABCV34_00655).
- Pyridoxine <=> Pyridoxal. Pyridoxine + Oxygen <=> Pyridoxal + Hydrogen peroxide (R01711, EC 1.4.3.5). Catalysed by pyridoxamine 5'-phosphate oxidase: pdxH.
- Pyridoxamine phosphate => Pyridoxal phosphate. Pyridoxamine phosphate + H2O + Oxygen <=> Pyridoxal phosphate + Ammonia + Hydrogen peroxide (R00277, EC 1.4.3.5). Catalysed by pyridoxamine 5'-phosphate oxidase: pdxH.
- Pyridoxamine <=> Pyridoxal. Pyridoxamine + H2O + Oxygen <=> Pyridoxal + Ammonia + Hydrogen peroxide (R01710, EC 1.4.3.5). Catalysed by pyridoxamine 5'-phosphate oxidase: pdxH.
